Homologous recombination - Glutamicibacter protophormiae
KEGG pathway gpr03440
Organism: Glutamicibacter protophormiae (Prokaryotes > Bacteria > Actinomycetota > Glutamicibacter)
The steps and any description are KEGG's general ones. This genome's genes are matched to them by orthology.
Only part of this genome's gene assignments is listed here.
Class: Genetic Information Processing > Replication and repair

## Genes
* JQN66_05365: polyribonucleotide nucleotidyltransferase [K00962; EC 2.7.7.8]
* ruvC (JQN66_08955): crossover junction endodeoxyribonuclease RuvC [K01159; EC 3.1.21.10]
* dnaB (JQN66_17205): replicative DNA helicase [K02314; EC 5.6.2.3]
* JQN66_04815: DNA primase [K02316; EC 2.7.7.101]
* polA (JQN66_10155): DNA polymerase I [K02335; EC 2.7.7.7]
* dnaE (JQN66_10780): DNA polymerase III subunit alpha [K02337; EC 2.7.7.7]
* dnaN (JQN66_00010): DNA polymerase III subunit beta [K02338; EC 2.7.7.7]
* holA (JQN66_08690): DNA polymerase III subunit delta [K02340; EC 2.7.7.7]
* JQN66_02805: DNA polymerase III subunit delta' [K02341; EC 2.7.7.7]
* JQN66_06740: exonuclease [K02342; EC 2.7.7.7]
* JQN66_09575: DNA polymerase III subunit epsilon [K02342; EC 2.7.7.7]
* JQN66_11185: 3'-5' exonuclease [K02342; EC 2.7.7.7]
* JQN66_01645: DNA polymerase III subunit gamma and tau [K02343; EC 2.7.7.7]
* JQN66_02530: single-stranded DNA-binding protein [K03111]
* JQN66_09760: single-stranded DNA-binding protein [K03111]
* JQN66_17415: single-stranded DNA-binding protein [K03111]
* JQN66_18255: single-stranded DNA-binding protein [K03111]
* ruvB (JQN66_08945): Holliday junction branch migration DNA helicase RuvB [K03551; EC 5.6.2.4]
* recA (JQN66_05665): recombination protein RecA [K03553]
* recO (JQN66_08600): DNA repair protein RecO (recombination protein O) [K03584]
* recF (JQN66_00015): DNA replication and repair protein RecF [K03629]
* recN (JQN66_05950): DNA repair protein RecN (Recombination protein N) [K03631]
* JQN66_02445: ATP-dependent DNA helicase RecQ [K03654; EC 5.6.2.4]
* JQN66_07475: ATP-dependent DNA helicase RecG [K03655; EC 5.6.2.4]
* pcrA (JQN66_03130): DNA helicase PcrA [K03657; EC 5.6.2.4]
* JQN66_11155: ATP-dependent DNA helicase UvrD2 [K03657; EC 5.6.2.4]
* JQN66_11170: ATP-dependent helicase [K03657; EC 5.6.2.4]
* JQN66_08755: primosomal protein PriA [K04066; EC 5.6.2.4]
